KBase model GCF_000179575.2: Amino sugar and nucleotide sugar metabolism
Organism: Methanothermococcus okinawensis IH1
8 reactions and 4 genes.
The model file names no subsystems; reactions are grouped by the subsystem or pathway that their identifiers have in BiGG, VMH, KEGG or MetaCyc, so a group may be only a fragment of its pathway.

1. Acetyl-CoA:D-glucosamine-1-phosphate N-acetyltransferase (rxn03638_c0), EC 2.3.1.157
   Acetyl-CoA + D-Glucosamine1-phosphate -> CoA + H+ + N-Acetyl-D-glucosamine1-phosphate  (cytosol)
   Genes: glmU [METOK_RS04385]
   KEGG R05332

2. UTP:N-acetyl-alpha-D-glucosamine-1-phosphate uridylyltransferase (rxn00293_c0), EC 2.7.7.23
   UTP + N-Acetyl-D-glucosamine1-phosphate <-> PPi + UDP-N-acetylglucosamine  (cytosol)
   Genes: glmU [METOK_RS04385]
   KEGG R00416

3. UDP-N-acetyl-D-glucosamine 2-epimerase (rxn00292_c0), EC 3.2.1.183, 5.1.3.14
   H2O + UDP-N-acetylglucosamine -> UDP + N-Acetyl-D-mannosamine  (cytosol)
   Genes: wecB [METOK_RS05190]
   KEGG R00414

4. UDP-N-acetyl-D-glucosamine 4-epimerase (rxn00295_c0), EC 5.1.3.2, 5.1.3.7
   UDP-N-acetylglucosamine <-> UDP-N-acetyl-D-galactosamine  (cytosol)
   Genes: METOK_RS00280
   KEGG R00418

5. UDP-N-acetyl-D-glucosamine 2-epimerase (rxn00297_c0), EC 5.1.3.14
   UDP-N-acetylglucosamine <-> UDP-N-acetyl-D-mannosamine  (cytosol)
   Genes: wecB [METOK_RS05190]
   KEGG R00420

6. Phosphoenolpyruvate:UDP-N-acetyl-D-glucosamine 1-carboxyvinyl-transferase (rxn00461_c0), EC 2.5.1.7
   UDP-N-acetylglucosamine + Phosphoenolpyruvate -> Phosphate + UDP-N-acetylglucosamine enolpyruvate  (cytosol)
   KEGG R00660

7. UDP-N-acetylmuramate:NADP+ oxidoreductase (rxn02285_c0), EC 1.1.1.158, 1.3.1.98
   NADPH + H+ + UDP-N-acetylglucosamine enolpyruvate -> NADP + UDP-MurNAc  (cytosol)
   KEGG R03192

8. D-Glucosamine 1-phosphate 1,6-phosphomutase (rxn01485_c0), EC 5.4.2.10
   D-Glucosamine1-phosphate <-> D-Glucosamine phosphate  (cytosol)
   Genes: glmM [METOK_RS00180]
   KEGG R02060